Ubiquinone biosynthesis in Exiguobacterium sibiricum 255-15

Genome GCF_000019905.1 (Bacilli); 3 of 9 orthologous groups present.

- UbiH, 2-polyprenyl-6-methoxyphenol hydroxylase (COG0654; EC 1.14.13.240): EXIG_RS09050 (WP_012370630.1, 524 aa)
- AarF, Probable protein kinase of UbiI (COG0661): EXIG_RS01310 (WP_012369124.1, 542 aa)
- UbiG, 2-polyprenyl-6-hydroxyphenol methylase (COG2227; EC 2.1.1.222): EXIG_RS04330 (WP_012369706.1, 334 aa)
Not found in this genome: UbiC (COG3161), UbiA (COG0382), UbiD (COG0043), UbiX (COG0163), COQ7 (COG2941), COQ4 (COG5031)
